AMP biosynthesis via salvage pathway in Pteropus alecto

Class: Purine metabolism. Proteins placed by automatic annotation (unreviewed entries).

Sub-pathway: AMP from adenosine
Step 1 of 1: adenosine kinase (EC 2.7.1.20). Genes: PAL_GLEAN10020482 (L5KCW3), PAL_GLEAN10020483 (L5KD96), PAL_GLEAN10020484 (L5KFG4)
  adenosine + ATP = AMP + ADP + H(+) [RHEA:20824]
